Phosphatidylglycerol biosynthesis in Baryphthengus martii

Class: Phospholipid metabolism. Proteins placed by automatic annotation (unreviewed entries).

Sub-pathway: phosphatidylglycerol from CDP-diacylglycerol
Step 1 of 2: CDP-diacylglycerol--glycerol-3-phosphate 1-phosphatidyltransferase (EC 2.7.8.5). Genes: Pgs1 (BARMAR_R05969, A0A7K9EMY8)
  a CDP-1,2-diacyl-sn-glycerol + sn-glycerol 3-phosphate = a 1,2-diacyl-sn-glycero-3-phospho-(1'-sn-glycero-3'-phosphate) + CMP + H(+) [RHEA:12593]
